DNA damage response > interstrand crosslink (ICL) repair > dsDNA helicase (FANCJ)
Arabidopsis thaliana, MapMan bin assignment (PLAZA 5.0)

Identifier: 14.8.2
Parent bin: DNA damage response > interstrand crosslink (ICL) repair

Genes assigned to this bin (2):
- AT1G20720 (RAD3-like DNA-binding helicase protein)
- AT1G20750 (RAD3-like DNA-binding helicase protein)
